Gallimonas_merdigallinarum_corn_gapFilled_adapted (ParkinsonLab/Chicken_microbiome): GDP-glucose biosynthesis
Organism: Candidatus Gallimonas merdigallinarum
5 reactions and 1 gene.

1. alpha-D-Glucose 1-phosphate 1,6-phosphomutase, EC 5.4.2.2, 2.7.5.1
   Glucose-1-phosphate <=> D-glucose-6-phosphate  (cytosol)
   Genes: k141_1047_3522_1918

2. D-Ribose 1,5-phosphomutase, EC 5.4.2.2, 2.7.5.1
   Ribose 1-phosphate <=> ribose-5-phosphate  (cytosol)
   Genes: k141_1047_3522_1918

3. alpha-D-Hexose 1-phosphate 1,6-phosphomutase, EC 5.4.2.2, 2.7.5.1
   alpha-D-Hexose 1-phosphate <=> alpha-D-Hexose 6-phosphate  (cytosol)
   Genes: k141_1047_3522_1918

4. alpha-D-glucose 1,6-phosphomutase, EC 5.4.2.2, 2.7.5.1
   Glucose-1-phosphate <=> beta-D-Glucose 6-phosphate  (cytosol)
   Genes: k141_1047_3522_1918

5. D-Ribose 1,5-phosphomutase, EC 5.4.2.2, 2.7.5.1
   Ribose 1-phosphate <=> alpha-D-Ribose 5-phosphate  (cytosol)
   Genes: k141_1047_3522_1918